Pyruvate fermentation in Martelella lutilitoris

Class: Fermentation. Proteins placed by automatic annotation (unreviewed entries).

Sub-pathway: formate from pyruvate
Step 1 of 1: formate C-acetyltransferase (EC 2.3.1.54). Genes: pflB (FF124_15110, A0A5C4JN58)
  formate + acetyl-CoA = pyruvate + CoA [RHEA:11844]
